Lipid metabolism > fatty acid biosynthesis > fatty acid desaturation > delta-9 stearoyl-ACP desaturase
Avicennia marina, MapMan bin assignment (PLAZA 5.0)

Identifier: 5.1.7.2
Parent bin: Lipid metabolism > fatty acid biosynthesis > fatty acid desaturation

Genes assigned to this bin (7):
- MSTRG.342
- MSTRG.4305
- MSTRG.24186
- MSTRG.22035
- MSTRG.27414
- MSTRG.14850
- MSTRG.9730
